Cysteine and methionine metabolism in unclassified Clostridiales 1 (metagenomic species pangenome msp_1210)
Subsystem of Gut microbiome atlas model msp_1210, a genome-scale metabolic model of unclassified Clostridiales 1 (metagenomic species pangenome msp_1210). It holds 27 reactions.
The model file names no subsystems; reactions are grouped by the subsystem or pathway that their identifiers have in BiGG, VMH, KEGG or MetaCyc, so a group may be only a fragment of its pathway.

1. serine O-acetyltransferase, EC 2.3.1.30
   Acetyl-CoA + L-Serine -> CoA + O-Acetyl-L-serine  (cytosol)

2. O3-Acetyl-L-serine acetate-lyase (adding hydrogen sulfide), EC 2.5.1.47, 2.5.1.65, 4.2.99.8
   H2S + O-Acetyl-L-serine -> Acetate + H+ + L-Cysteine  (cytosol)

3. L-Cysteine L-homocysteine-lyase (deaminating), EC 4.1.99.1, 4.4.1.1, 4.4.1.8
   H2O + L-Cysteine -> NH3 + Pyruvate + H2S  (cytosol)

4. L-Cystine Lysteine-lyase (deaminating), EC 4.4.1.1, 4.4.1.8
   H2O + L-Cystine <-> NH3 + Pyruvate + Thiocysteine  (cytosol)

5. O-Acetyl-L-homoserine acetate-lyase (adding methanethiol), EC 2.5.1.49, 4.2.99.8, 4.2.99.10
   H2S + O-Acetyl-L-homoserine -> Acetate + H+ + Homocysteine  (cytosol)

6. 5-Methyltetrahydrofolate:L-homocysteine S-methyltransferase, EC 2.1.1.13, 2.1.1.14
   5-Methyltetrahydrofolate + Homocysteine -> L-Methionine + Tetrahydrofolate  (cytosol)

7. ATP:L-methione S-adenosyltransferase, EC 2.5.1.6
   H2O + ATP + L-Methionine <-> Phosphate + PPi + S-Adenosyl-L-methionine  (cytosol)

8. S-Adenosyl-L-methionine carboxy-lyase, EC 4.1.1.50
   S-Adenosyl-L-methionine + H+ -> CO2 + S-Adenosylmethioninamine  (cytosol)

9. S-Adenosylmethioninamine:putrescine 3-aminopropyltransferase, EC 2.5.1.16
   Putrescine + S-Adenosylmethioninamine -> H+ + 5-Methylthioadenosine + Spermidine  (cytosol)

10. Methylthioadenosine methylthioribohydrolase, EC 3.2.2.16, 3.2.2.9
   H2O + 5-Methylthioadenosine <-> Adenine + 5-Methylthio-D-ribose  (cytosol)

11. S-Adenosyl-L-homocysteine homocysteinylribohydrolase, EC 3.2.2.9
   H2O + S-Adenosyl-homocysteine <-> Adenine + S-Ribosylhomocysteine  (cytosol)

12. 5'-Methylthioadenosine:orthophosphate, EC 2.4.2.28
   Phosphate + H+ + 5-Methylthioadenosine <-> Adenine + methylthioribose-1-phosphate  (cytosol)

13. 5-Methylthio-5-deoxy-D-ribose-1-phosphate ketol-isomerase, EC 5.3.1.23
   methylthioribose-1-phosphate <-> methylthioribulose-1-phosphate  (cytosol)

14. S-Methyl-5-thio-D-ribulose-1-phosphate hydro-lyase, EC 4.2.1.109
   methylthioribulose-1-phosphate -> H2O + 2,3-diketo5-methylthio-1-phosphopentane  (cytosol)

15. 2,3-diketo-5-methylthiopentyl-1-phosphate enolase, EC 3.1.3.77
   2,3-diketo5-methylthio-1-phosphopentane <-> H+ + 2-Hydroxy-3-keto-5-methylthiopentenyl-1-phosphate  (cytosol)

16. 2-hydroxy-3-keto-5-methylthiopentenyl-1-phosphate phophatase, EC 3.1.3.77
   H2O + 2-Hydroxy-3-keto-5-methylthiopentenyl-1-phosphate -> Phosphate + H+ + 1,2-dihydroxy-3-keto-5-methylthiopentene  (cytosol)

17. 1,2-dihydroxy-5-(methylthio)pent-1-en-3-one:oxygen oxidoreductase, EC 1.13.11.54
   O2 + 1,2-dihydroxy-3-keto-5-methylthiopentene -> Formate + H+ + 4-methylthio 2-oxobutyrate  (cytosol)

18. 2-keto-4-methylthiobutyrate transamination, EC 2.6.1.5, 2.6.1.57
   L-Glutamate + 4-methylthio 2-oxobutyrate <-> 2-Oxoglutarate + L-Methionine  (cytosol)

19. L-Cysteine:2-oxoglutarate aminotransferase, EC 2.6.1.3, 2.6.1.1
   2-Oxoglutarate + L-Cysteine <-> L-Glutamate + Mercaptopyruvate  (cytosol)

20. L-Cysteate:2-oxoglutarate aminotransferase, EC 2.6.1.1
   2-Oxoglutarate + L-Cysteate <-> L-Glutamate + 3-Sulfopyruvate  (cytosol)

21. 3-Sulfino-L-alanine:2-oxoglutarate aminotransferase, EC 2.6.1.1
   L-Glutamate + 3-Sulfinopyruvate -> 2-Oxoglutarate + 3-Sulfinoalanine  (cytosol)

22. L-Methionine methanethiol-lyase (deaminating), EC 4.4.1.11
   H2O + L-Methionine <-> NH3 + 2-Oxobutyrate + MTTL  (cytosol)

23. S-Adenosyl-L-methionine:DNA (cytosine-5-)-methyltransferase, EC 2.1.1.37
   S-Adenosyl-L-methionine + DNA cytosine -> S-Adenosyl-homocysteine + H+ + DNA 5-methylcytosine  (cytosol)

24. L-Serine hydro-lyase (deaminating), EC 4.3.1.17
   L-Serine <-> H2O + Dehydroalanine  (cytosol)

25. Acetyl-CoA:L-homoserine O-acetyltransferase, EC 2.3.1.31
   Acetyl-CoA + L-Homoserine -> CoA + O-Acetyl-L-homoserine  (cytosol)

26. O-Acetyl-L-homoserine acetate-lyase (adding methanethiol), EC 2.5.1.49
   H2S2O3 + O-Acetyl-L-homoserine + trdrd -> Acetate + Sulfite + Homocysteine + trdox  (cytosol)

27. Succinyl-CoA:L-homoserine O-succinyltransferase, EC 2.3.1.46
   Succinyl-CoA + L-Homoserine -> CoA + O-Succinyl-L-homoserine  (cytosol)